PI-3K cascade:FGFR2

Organism: Canis familiaris
Source: Reactome R-CFA-5654695

Inferred computationally, by protein orthology, from the curated human pathway; names of forms and residue numbers follow that pathway's proteins.

References, PMID: 10918587, 11057895, 15863030, 12558974, 12089343

Part of: Downstream signaling of activated FGFR2

Steps in order:

Step 1: Binding of PIK3 regulatory alpha subunit to GRB2:GAB1
Equation: GRB2:GAB1 + PIK3R1 -> GRB2:GAB1:PIK3R1
Compartment: cytosol
Where:
  GRB2:GAB1 = complex of GAB1, GRB2-1
  GRB2:GAB1:PIK3R1 = complex of GRB2:GAB1, PIK3R1
References, PMID: 11606067
Follows, from another pathway: Binding of GRB2 to GAB1 (in GAB1 signalosome)
Followed by: step 2, step 5
Leads on, in another pathway, to: Activated FGFR3:p-FRS2:p-PPTN11 binds GRB2:GAB1:PI3KR1 (in PI-3K cascade:FGFR3); Activated FGFR4:p-FRS2 binds GRB2:GAB1:PIK3R1 (in PI-3K cascade:FGFR4); Activated FGFR1:p-FRS2 binds GRB2:GAB1:PIK3R1 (in PI-3K cascade:FGFR1); Activated FGFR4:p-FRS2:p-PPTN11 binds GRB2:GAB1:PI3KR1 (in PI-3K cascade:FGFR4); Activated FGFR1:p-FRS2:p-PPTN11 binds GRB2:GAB1:PI3KR1 (in PI-3K cascade:FGFR1); Activated FGFR3:p-FRS2 binds GRB2:GAB1:PIK3R1 (in PI-3K cascade:FGFR3)

Step 2: Activated FGFR2:p-FRS2:p-PPTN11 binds GRB2:GAB1:PI3KR1
Equation: GRB2:GAB1:PIK3R1 [cytosol] + Activated FGFR2:p-FRS2:p-PTPN11 [plasma membrane] -> Activated FGFR2:p-FRS2:p-PTPN11:GRB2:GAB1:PIK3R1 [plasma membrane]
Where:
  Activated FGFR2:p-FRS2:p-PTPN11 = complex of Activated FGFR2:p-FRS2, p-Y542,Y580-PTPN11
  Activated FGFR2:p-FRS2 = complex of p-6Y-FRS2(1-508), Activated FGFR2
  p-6Y-FRS2(1-508): with O4'-phospho-L-tyrosine at 436, O4'-phospho-L-tyrosine at 196, O4'-phospho-L-tyrosine at 306, O4'-phospho-L-tyrosine at 349, O4'-phospho-L-tyrosine at 392, O4'-phospho-L-tyrosine at 471
  Activated FGFR2 = any of Activated FGFR2b homodimer bound to FGF, Activated FGFR2c homodimer bound to FGF
  Activated FGFR2b homodimer bound to FGF = any of Activated FGFR2b long homodimer, Activated FGFR2b short homodimer bound to FGF
  Activated FGFR2b long homodimer = complex of HS, 2 FGFR2b-binding FGFs, 2 p-8Y-FGFR2-3
  HS = heparan sulfate
  FGFR2b-binding FGFs = any of FGF1, FGF3, FGF10, FGF22
  p-8Y-FGFR2-3: with O4'-phospho-L-tyrosine at 467, O4'-phospho-L-tyrosine at 587, O4'-phospho-L-tyrosine at 589, O4'-phospho-L-tyrosine at 657, O4'-phospho-L-tyrosine at 658, O4'-phospho-L-tyrosine at 734, O4'-phospho-L-tyrosine at 770, O4'-phospho-L-tyrosine at 780
  Activated FGFR2b short homodimer bound to FGF = complex of 2 phospho-Phosphorylated Fibroblast growth factor receptor 2b short (FGFR2), HS, 2 FGFR2b-binding FGFs
  phospho-Phosphorylated Fibroblast growth factor receptor 2b short (FGFR2): with O4'-phospho-L-tyrosine at 465, O4'-phospho-L-tyrosine at 585, O4'-phospho-L-tyrosine at 587, O4'-phospho-L-tyrosine at 655, O4'-phospho-L-tyrosine at 656, O4'-phospho-L-tyrosine at 732, O4'-phospho-L-tyrosine at 768, O4'-phospho-L-tyrosine at 777
  Activated FGFR2c homodimer bound to FGF = any of Activated FGFR2c long homodimer, Activated FGFR2c short homodimer bound to FGF
  Activated FGFR2c long homodimer = complex of 2 p-8Y-FGFR2c long (FGFR2), HS, 2 FGFR2c-binding FGFs
  p-8Y-FGFR2c long (FGFR2): with O4'-phospho-L-tyrosine at 466, O4'-phospho-L-tyrosine at 586, O4'-phospho-L-tyrosine at 588, O4'-phospho-L-tyrosine at 656, O4'-phospho-L-tyrosine at 657, O4'-phospho-L-tyrosine at 733, O4'-phospho-L-tyrosine at 769, O4'-phospho-L-tyrosine at 779
  FGFR2c-binding FGFs = any of FGF1, FGF2(143-288) homologue A0A8I3NHF3, FGF4, FGF5-1, FGF6, FGF8-1, FGF9, FGF16, FGF17-1, FGF18, FGF20, GalNAc-T178-FGF23(25-251)
  GalNAc-T178-FGF23(25-251): with O-(N-acetylamino)galactosyl-L-threonine at 178
  Activated FGFR2c short homodimer bound to FGF = complex of HS, 2 p-8Y-FGFR2-5, 2 FGFR2c-binding FGFs
  p-8Y-FGFR2-5: with O4'-phospho-L-tyrosine at 464, O4'-phospho-L-tyrosine at 584, O4'-phospho-L-tyrosine at 586, O4'-phospho-L-tyrosine at 654, O4'-phospho-L-tyrosine at 655, O4'-phospho-L-tyrosine at 731, O4'-phospho-L-tyrosine at 767, O4'-phospho-L-tyrosine at 777
  p-Y542,Y580-PTPN11: with O4'-phospho-L-tyrosine at 542, O4'-phospho-L-tyrosine at 580
  Activated FGFR2:p-FRS2:p-PTPN11:GRB2:GAB1:PIK3R1 = complex of GRB2:GAB1:PIK3R1, Activated FGFR2:p-FRS2:p-PTPN11
References, PMID: 9632781, 11353842, 9299490, 9045692
Follows, from another pathway: Activated FGFR2 phosphorylates FRS2 (in FRS-mediated FGFR2 signaling)
Followed by: step 3

Step 3: Activated FGFR2:p-FRS2:p-PPTN11:GRB2:GAB1:PIK3R1 binds PIK3CA
Equation: PIK3CA [cytosol] + Activated FGFR2:p-FRS2:p-PTPN11:GRB2:GAB1:PIK3R1 [plasma membrane] -> Activated FGFR2:p-FRS2:p-PTPN11:GRB2:GAB1:PI3K [plasma membrane]
Where:
  Activated FGFR2:p-FRS2:p-PTPN11:GRB2:GAB1:PI3K = complex of PIK3CA, Activated FGFR2:p-FRS2:p-PTPN11:GRB2:GAB1:PIK3R1
References, PMID: 11353842, 15863030, 11606067, 10648629, 19805105, 21827948
Followed by: step 4
Leads on, in another pathway, to: PI3K phosphorylates PIP2 to PIP3 (in PI3K/AKT Signaling)

Step 4: FGFR2- and PTPN11- associated PI3K phosphorylates PIP2 to PIP3
Equation: ATP [cytosol] + PIP2 [plasma membrane] -> PIP3 [plasma membrane] + ADP [cytosol]
Catalyst: Activated FGFR2:p-FRS2:p-PTPN11:GRB2:GAB1:PI3K [plasma membrane], 1-phosphatidylinositol-4,5-bisphosphate 3-kinase activity (EC 2.7.1.153)
Where:
  PIP2 = 1-phosphatidyl-1D-myo-inositol 4,5-bisphosphate(5-)
  PIP3 = 1-phosphatidyl-1D-myo-inositol 3,4,5-trisphosphate(7-)
References, PMID: 11353842, 15863030

Step 5: Activated FGFR2:p-FRS2 binds GRB2:GAB1:PIK3R1
Equation: Activated FGFR2:p-FRS2 [plasma membrane] + GRB2:GAB1:PIK3R1 [cytosol] -> Activated FGFR2:p-FRS2:GRB2:GAB1:PIK3R1 [plasma membrane]
Where:
  Activated FGFR2:p-FRS2:GRB2:GAB1:PIK3R1 = complex of Activated FGFR2:p-FRS2, GRB2:GAB1:PIK3R1
References, PMID: 9182757, 9632781, 11353842, 14534538
Follows, from another pathway: Activated FGFR2 phosphorylates FRS2 (in FRS-mediated FGFR2 signaling)
Followed by: step 6

Step 6: Activated FGFR2:p-FRS2:GRB2:GAB1:PI3KR1 binds PIK3CA
Equation: PIK3CA [cytosol] + Activated FGFR2:p-FRS2:GRB2:GAB1:PIK3R1 [plasma membrane] -> Activated FGFR2:p-FRS2:GRB2:GAB1:PI3K [plasma membrane]
Where:
  Activated FGFR2:p-FRS2:GRB2:GAB1:PI3K = complex of PIK3CA, Activated FGFR2:p-FRS2:GRB2:GAB1:PIK3R1
References, PMID: 11353842, 15863030, 11606067, 10648629, 19805105, 21827948
Followed by: step 7
Leads on, in another pathway, to: PI3K phosphorylates PIP2 to PIP3 (in PI3K/AKT Signaling)

Step 7: FGFR2-associated PI3K phosphorylates PIP2 to PIP3
Equation: ATP [cytosol] + PIP2 [plasma membrane] -> PIP3 [plasma membrane] + ADP [cytosol]
Catalyst: Activated FGFR2:p-FRS2:GRB2:GAB1:PI3K [plasma membrane], 1-phosphatidylinositol-4,5-bisphosphate 3-kinase activity (EC 2.7.1.153)
References, PMID: 11353842

Participating genes (22): A0A8I3NHF3, FGF1, FGF10, FGF16, FGF17, FGF18, FGF20, FGF22, FGF23, FGF3, FGF4, FGF5, FGF6, FGF8, FGF9, FGFR2, FRS2, GAB1, GRB2, PIK3CA, PIK3R1, PTPN11